A KEGG organism pathway
Organism: Rhagoletis zephyria (snowberry fruit fly) (Eukaryotes > Animals > Insects > Diptera)
Genes are placed on KEGG's reference pathway by orthology. The organism may not use every step.

Reaction sequence 1
1) Pantothenate => D-4'-Phosphopantothenate. ATP + Pantothenate <=> ADP + D-4'-Phosphopantothenate (R03018, EC 2.7.1.33). Catalysed by type II pantothenate kinase: fbl (108371431), 108371453, 108382830.
2) D-4'-Phosphopantothenate => (R)-4'-Phosphopantothenoyl-L-cysteine. ATP + D-4'-Phosphopantothenate + L-Cysteine <=> AMP + Diphosphate + (R)-4'-Phosphopantothenoyl-L-cysteine (R04230, EC 6.3.2.51). Catalysed by phosphopantothenate---cysteine ligase (ATP): 108368118, Ppcs (108362270).
3) (R)-4'-Phosphopantothenoyl-L-cysteine => Pantetheine 4'-phosphate. (R)-4'-Phosphopantothenoyl-L-cysteine <=> Pantetheine 4'-phosphate + CO2 (R03269, EC 4.1.1.36). Catalysed by phosphopantothenoylcysteine decarboxylase: Ppcdc (108368311).
4) Pantetheine 4'-phosphate <=> Dephospho-CoA. ATP + Pantetheine 4'-phosphate <=> Diphosphate + Dephospho-CoA (R03035, EC 2.7.7.3). Catalysed by phosphopantetheine adenylyltransferase / dephospho-CoA kinase: Ppat-Dpck (108369103), 108379394.
5) Dephospho-CoA => CoA. ATP + Dephospho-CoA <=> ADP + CoA (R00130, EC 2.7.1.24). Catalysed by phosphopantetheine adenylyltransferase / dephospho-CoA kinase: Ppat-Dpck, 108379394.

Reaction sequence 2
1) Uracil <=> 5,6-Dihydrouracil. 5,6-Dihydrouracil + NADP+ <=> Uracil + NADPH + H+ (R00978, EC 1.3.1.2). Catalysed by dihydropyrimidine dehydrogenase (NADP+): 108378517, 108375880.
2) 5,6-Dihydrouracil => 3-Ureidopropionate. 5,6-Dihydrouracil + H2O <=> 3-Ureidopropionate (R02269, EC 3.5.2.2). Catalysed by dihydropyrimidinase: CRMP (108360053).
3) 3-Ureidopropionate => beta-Alanine. 3-Ureidopropionate + H2O <=> beta-Alanine + CO2 + Ammonia (R00905, EC 3.5.1.6). Catalysed by beta-ureidopropionase: pyd3 (108370854), 108380485, 108381876.
4) New starting compound: Thymine => (R)-5,6-Dihydrothymine. (R)-5,6-Dihydrothymine + NADP+ <=> Thymine + NADPH + H+ (R01415, EC 1.3.1.2). Catalysed by dihydropyrimidine dehydrogenase (NADP+): 108378517, 108375880.
5) (R)-5,6-Dihydrothymine => (R)-3-Ureidoisobutyrate. (R)-5,6-Dihydrothymine + H2O <=> (R)-3-Ureidoisobutyrate (R03055, EC 3.5.2.2). Catalysed by dihydropyrimidinase: CRMP.
6) (R)-3-Ureidoisobutyrate => (R)-3-Amino-2-methylpropanoate. (R)-3-Ureidoisobutyrate + H2O <=> (R)-3-Amino-2-methylpropanoate + CO2 + Ammonia (R04666, EC 3.5.1.6). Catalysed by beta-ureidopropionase: pyd3, 108380485, 108381876.

Further reactions
- L-Valine <=> 3-Methyl-2-oxobutanoic acid. L-Valine + 2-Oxoglutarate <=> 3-Methyl-2-oxobutanoic acid + L-Glutamate (R01214, EC 2.6.1.42). Catalysed by branched-chain amino acid aminotransferase: Bcat (108373397), 108354011.
- L-Aspartate => beta-Alanine. L-Aspartate <=> beta-Alanine + CO2 (R00489, EC 4.1.1.11). Catalysed by sulfinoalanine decarboxylase / aspartate 1-decarboxylase: 108359880, b (108371911).
- 3-Aminopropanal => beta-Alanine. 3-Aminopropanal + NAD+ + H2O <=> beta-Alanine + NADH + H+ (R00904, EC 1.2.1.3). Catalysed by aldehyde dehydrogenase (NAD+): 108368570, 108368576, 108369794, 108375505, 108354204.
- CoA + Apo-[acyl-carrier protein] => Acyl-carrier protein + Adenosine 3',5'-bisphosphate. CoA + Apo-[acyl-carrier protein] <=> Adenosine 3',5'-bisphosphate + Acyl-carrier protein (R01625, EC 2.7.8.-). Catalysed by 4'-phosphopantetheinyl transferase: 108365823.
- Pantetheine => Pantetheine 4'-phosphate. ATP + Pantetheine <=> ADP + Pantetheine 4'-phosphate (R02971, EC 2.7.1.33). Catalysed by type II pantothenate kinase: fbl, 108371453, 108382830.
- N-((R)-Pantothenoyl)-L-cysteine => (R)-4'-Phosphopantothenoyl-L-cysteine. ATP + N-((R)-Pantothenoyl)-L-cysteine <=> ADP + (R)-4'-Phosphopantothenoyl-L-cysteine (R04391, EC 2.7.1.33). Catalysed by type II pantothenate kinase: fbl, 108371453, 108382830.

Name of this pathway: Pantothenate and CoA biosynthesis - Rhagoletis zephyria (snowberry fruit fly)
KEGG pathway rze00770
Class: Metabolism > Metabolism of cofactors and vitamins

Modules complete in this genome
- Pyrimidine degradation, uracil => beta-alanine, thymine => 3-aminoisobutanoate (M00046)
- Coenzyme A biosynthesis, pantothenate => CoA (M00120)
